UMP biosynthesis via de novo pathway in Kyrpidia tusciae DSM 2912

Class: Pyrimidine metabolism. Proteins placed by automatic annotation (unreviewed entries).

Sub-pathway: (S)-dihydroorotate from bicarbonate
Step 1 of 3: carbamoyl-phosphate synthase (glutamine-hydrolyzing) (EC 6.3.5.5); glutaminase (EC 3.5.1.2). Genes: carA (Btus_2202, D5WRS7), carA (Btus_1337, D5WY00)
  hydrogencarbonate + L-glutamine + 2 ATP + H2O = carbamoyl phosphate + L-glutamate + 2 ADP + phosphate + 2 H(+) [RHEA:18633]
  L-glutamine + H2O = L-glutamate + NH4(+) [RHEA:15889]
Step 1 of 3: carbamoyl-phosphate synthase (glutamine-hydrolyzing) (EC 6.3.5.5); carbamoyl-phosphate synthase (ammonia) (EC 6.3.4.16). Genes: carB (Btus_2201, D5WRE8), carB (Btus_1338, D5WY01)
  hydrogencarbonate + L-glutamine + 2 ATP + H2O = carbamoyl phosphate + L-glutamate + 2 ADP + phosphate + 2 H(+) [RHEA:18633]
  hydrogencarbonate + NH4(+) + 2 ATP = carbamoyl phosphate + 2 ADP + phosphate + 2 H(+) [RHEA:18029]
Step 2 of 3: aspartate carbamoyltransferase (EC 2.1.3.2). Genes: pyrB (Btus_1336, D5WXZ9)
  carbamoyl phosphate + L-aspartate = N-carbamoyl-L-aspartate + phosphate + H(+) [RHEA:20013]

Sub-pathway: orotate from (S)-dihydroorotate (NAD(+) route)
Step 1 of 1: dihydroorotate dehydrogenase (NAD(+)) (EC 1.3.1.14). Genes: pyrD (Btus_1340, D5WY03)
  (S)-dihydroorotate + NAD(+) = orotate + NADH + H(+) [RHEA:13513]
  (S)-dihydroorotate + A = orotate + AH2 [RHEA:18073]
Step 1 of 1: dihydroorotate dehydrogenase (NAD(+)) (EC 1.3.1.14); dihydroorotate oxidase (fumarate) (EC 1.3.98.1). Genes: pyrD (Btus_1344, D5WY07)
  (S)-dihydroorotate + NAD(+) = orotate + NADH + H(+) [RHEA:13513]
  (S)-dihydroorotate + fumarate = orotate + succinate [RHEA:30059]
  (S)-dihydroorotate + A = orotate + AH2 [RHEA:18073]

Sub-pathway: UMP from orotate
Step 1 of 2: orotate phosphoribosyltransferase (EC 2.4.2.10). Genes: pyrE (Btus_2373, D5WSM0)
  orotidine 5'-phosphate + diphosphate = orotate + 5-phospho-alpha-D-ribose 1-diphosphate [RHEA:10380]
Step 2 of 2: orotidine-5'-phosphate decarboxylase (EC 4.1.1.23). Genes: pyrF (Btus_1341, D5WY04)
  orotidine 5'-phosphate + H(+) = UMP + CO2 [RHEA:11596]

Not placed at a step:
Other members. Genes: pyrK (Btus_1339, D5WY02)
